# Protein homeostasis > ubiquitin-proteasome system > ubiquitin-fold protein conjugation > Cullin-based ubiquitylation complexes > CUL4-DDB1 E3 ubiquitin ligase complexes > scaffold component CUL4

Organism: Chenopodium quinoa
Source: MapMan bin assignment (MapMan store resource 546)

Genes assigned to this bin (2):
- aur62002747-ra
- aur62030195-ra

Identifier: 19.2.2.8.3.1
Parent bin: Protein homeostasis > ubiquitin-proteasome system > ubiquitin-fold protein conjugation > Cullin-based ubiquitylation complexes > CUL4-DDB1 E3 ubiquitin ligase complexes
